# Grb14
Organism: Mus musculus (translated from human by orthology)
Identifier: Q9JLM9
Protein name: Growth factor receptor-bound protein 14

Regulation collected from pathway and interaction resources:
1. Insr (Insulin receptor) acts on Grb14 [HINT, HPRD, Lit-BM-17, PhosphoPoint, SPIKE, Wang; PMID 16246733, 16582879, 16934761, 19648926, 11726652, 24535599]
2. Fgfr1 (Fibroblast growth factor receptor 1) activates Grb14 [HINT, HPRD, Lit-BM-17, PhosphoPoint, SignaLink3; PMID 10713090, 20932831, 23331499]
3. Tek activates Grb14 [HPRD, PhosphoPoint, SIGNOR, SignaLink3, Wang; PMID 10521483, 20973951, 23331499]
4. Egfr (Epidermal growth factor receptor) activates Grb14 [HPRD, PhosphoPoint, SignaLink3; PMID 8647858, 23331499]
5. Gsk3b (Glycogen synthase kinase-3 beta) inhibits Grb14 [PhosphoSite, SIGNOR; PMID 24535599, 28130417]
6. Gsk3a (Glycogen synthase kinase-3 alpha) inhibits Grb14 [PhosphoSite, SIGNOR; PMID 28130417]
7. Map3k14 (Mitogen-activated protein kinase kinase kinase 14) acts on Grb14 [CancerCellMap, HPRD, NetPath, PhosphoPoint, SPIKE; PMID 12853971]
8. Pdgfra (Platelet-derived growth factor receptor alpha) acts on Grb14 [HPRD, PhosphoPoint; PMID 8647858]
9. Pdgfrb (Platelet-derived growth factor receptor beta) acts on Grb14 [HPRD, PhosphoPoint; PMID 8647858]
10. Prkcz (Protein kinase C zeta type) acts on Grb14 [HPRD, PhosphoPoint; PMID 12242277]
11. Signalling regulators without a cited paper, each acts on Grb14: Csnk2a1 [PhosphoSite]; Dapk3 [PhosphoPoint]
12. Ar (Androgen receptor) regulates transcription of Grb14 [HTRIdb; PMID 20610535]
13. E2f4 (Transcription factor E2F4) regulates transcription of Grb14 [HTRIdb; PMID 17531812]
14. Phosphorylation at Ser360 by Gsk3b [PhosphoSite, SIGNOR; PMID 28130417]; Gsk3a [PhosphoSite, SIGNOR; PMID 28130417]; Csnk2a1 [PhosphoSite]
15. Phosphorylation at Ser362 by Gsk3b [PhosphoSite, SIGNOR; PMID 28130417]; Gsk3a [PhosphoSite, SIGNOR; PMID 28130417]; Csnk2a1 [PhosphoSite]
16. Phosphorylation at Ser364 by Gsk3b [PhosphoSite, SIGNOR; PMID 28130417]; Gsk3a [PhosphoSite, SIGNOR; PMID 28130417]; Csnk2a1 [PhosphoSite]
17. Phosphorylation at Ser370 by Gsk3b [PhosphoSite]; Csnk2a1 [PhosphoSite]
18. Phosphorylation at Ser417 by Gsk3b [PhosphoSite]; Gsk3a [PhosphoSite]
19. Phosphorylation at Ser424 by Gsk3b [PhosphoSite]; Gsk3a [PhosphoSite]
20. Binding partners, no direction known: Senp1 [Cui2007, Wang]; Tnks2 [HPRD, Lit-BM-17; PMID 11278563]